Taurine and hypotaurine metabolism - Salinivibrio kushneri
KEGG pathway sks00430
Organism: Salinivibrio kushneri (Prokaryotes > Bacteria > other Gammaproteobacteria > Salinivibrio)
Derived from the reference map by orthology, which does not show that the pathway is active here.
Class: Metabolism > Metabolism of other amino acids

Phosphate acetyltransferase-acetate kinase pathway, acetyl-CoA => acetate (module M00579, complete in this genome):
1. Acetyl-CoA <=> Acetyl phosphate. Acetyl-CoA + Orthophosphate <=> CoA + Acetyl phosphate (R00230, EC 2.3.1.8). Catalysed by phosphate acetyltransferase: FCN78_14620; phosphate acetyltransferase: FCN78_04165.
2. Acetyl phosphate <=> Acetate. ATP + Acetate <=> ADP + Acetyl phosphate (R00315, EC 2.7.2.1). Catalysed by acetate kinase: FCN78_04170, FCN78_14200, FCN78_14615.

Further reactions:
- L-Glutamate => 2-Oxoglutarate. L-Glutamate + NAD+ + H2O <=> 2-Oxoglutarate + Ammonia + NADH + H+ (R00243, EC 1.4.1.2). Catalysed by glutamate dehydrogenase: FCN78_06730.
- L-Alanine <=> Pyruvate. L-Alanine + NAD+ + H2O <=> Pyruvate + Ammonia + NADH + H+ (R00396, EC 1.4.1.1). Catalysed by alanine dehydrogenase: ald (FCN78_04905).

Modules complete in this genome:
- Phosphate acetyltransferase-acetate kinase pathway, acetyl-CoA => acetate (M00579)
